L-threonine biosynthesis in Carboxydocella thermautotrophica

Class: Amino-acid biosynthesis. Proteins placed by automatic annotation (unreviewed entries).

Sub-pathway: L-threonine from L-aspartate
Step 1 of 5: aspartate kinase (EC 2.7.2.4). Genes: CFE_1240 (A0A2R4N050), CFE_1525 (A0A2R4N0U4), CFE_2602 (A0A2R4N3U1)
  L-aspartate + ATP = 4-phospho-L-aspartate + ADP [RHEA:23776]
Step 2 of 5: aspartate-semialdehyde dehydrogenase (EC 1.2.1.11). Genes: asd (CFE_1526, A0A2R4N0W5)
  L-aspartate 4-semialdehyde + phosphate + NADP(+) = 4-phospho-L-aspartate + NADPH + H(+) [RHEA:24284]
Step 3 of 5: homoserine dehydrogenase (EC 1.1.1.3). Genes: CFE_1238 (A0A2R4MZZ0)
  L-homoserine + NADP(+) = L-aspartate 4-semialdehyde + NADPH + H(+) [RHEA:15761]
Step 4 of 5: homoserine kinase (EC 2.7.1.39). Genes: thrB (CFE_1239, A0A2R4N088)
  L-homoserine + ATP = O-phospho-L-homoserine + ADP + H(+) [RHEA:13985]
